Organism: Hoylesella oralis ATCC 33269. Proteins placed by automatic annotation (unreviewed entries).

Sub-pathway: 3-deoxy-D-manno-octulosonate from D-ribulose 5-phosphate
Step 2 of 3: 3-deoxy-8-phosphooctulonate synthase (EC 2.5.1.55). Genes: kdsA (HMPREF0663_12108, E7RS40)
  D-arabinose 5-phosphate + phosphoenolpyruvate + H2O = 3-deoxy-alpha-D-manno-2-octulosonate-8-phosphate + phosphate [RHEA:14053]

Pathway: 3-deoxy-D-manno-octulosonate biosynthesis (carbohydrate biosynthesis) in Hoylesella oralis ATCC 33269.
